A KEGG organism pathway
Organism: Bison bison bison (American bison) (Eukaryotes > Animals > Mammals > Artiodactyla) (part 2 of 2)
The steps and any description are KEGG's general ones. This genome's genes are matched to them by orthology.

Genes
EP300 (104981243): histone acetyltransferase p300 [K04498; EC 2.3.1.48]
104988985: CREB-binding protein [K04498; EC 2.3.1.48]
SMAD2 (104989326): mothers against decapentaplegic homolog 2 [K04500]
SMAD4 (104995794): mothers against decapentaplegic homolog 4 [K04501]
CCND1 (104987056): G1/S-specific cyclin-D1 [K04503]
PPARD (104995008): peroxisome proliferator-activated receptor delta [K04504]
RHOA (104997209): transforming protein RhoA [K04513]
ROCK1 (104980280): rho-associated protein kinase 1 isoform X1 [K04514; EC 2.7.11.39]
CAMK2B (104980419): calcium/calmodulin-dependent protein kinase type II subunit beta [K04515; EC 2.7.11.17]
CAMK2A (104996314): calcium/calmodulin-dependent protein kinase type II subunit alpha isoform X1 [K04515; EC 2.7.11.17]
CAMK2G (104997518): calcium/calmodulin-dependent protein kinase type II subunit gamma isoform X1 [K04515; EC 2.7.11.17]
CAMK2D (105002056): calcium/calmodulin-dependent protein kinase type II subunit delta isoform X1 [K04515; EC 2.7.11.17]
GNB1 (104995929): guanine nucleotide-binding protein G(I)/G(S)/G(T) subunit beta-1 [K04536]
GNB2 (104987131): guanine nucleotide-binding protein G(I)/G(S)/G(T) subunit beta-2 [K04537]
GNB4 (104999981): guanine nucleotide-binding protein subunit beta-4 isoform X1 [K04538]
GNB5 (104986263): guanine nucleotide-binding protein subunit beta-5 [K04539]
GNG3 (104998683): guanine nucleotide-binding protein G(I)/G(S)/G(O) subunit gamma-3 [K04540]
GNG4 (105003123): guanine nucleotide-binding protein G(I)/G(S)/G(O) subunit gamma-4 [K04541]
GNG5 (105003360): guanine nucleotide-binding protein G(I)/G(S)/G(O) subunit gamma-5 [K04542]
105005375: guanine nucleotide-binding protein G(I)/G(S)/G(O) subunit gamma-5 [K04542]
GNG7 (105005584): guanine nucleotide-binding protein G(I)/G(S)/G(O) subunit gamma-7 [K04543]
GNG8 (104997725): guanine nucleotide-binding protein G(I)/G(S)/G(O) subunit gamma-8 [K04544]
GNG10 (104991180): guanine nucleotide-binding protein G(I)/G(S)/G(O) subunit gamma-10 [K04545]
GNG11 (104988445): guanine nucleotide-binding protein G(I)/G(S)/G(O) subunit gamma-11 [K04546]
GNG13 (104985138): guanine nucleotide-binding protein G(I)/G(S)/G(O) subunit gamma-13 [K04547]
GNGT1 (104988446): guanine nucleotide-binding protein G(T) subunit gamma-T1 [K04548]
GNGT2 (104990595): guanine nucleotide-binding protein G(I)/G(S)/G(O) subunit gamma-T2 [K04549]
104980990: bcl-2-like protein 1 [K04570]
BCL2L1 (104989915): bcl-2-like protein 1 [K04570]
GNAI3 (104981671): guanine nucleotide-binding protein G(k) subunit alpha [K04630]
GNAI1 (104994506): guanine nucleotide-binding protein G(i) subunit alpha-1 isoform X1 [K04630]
GNAI2 (104997186): guanine nucleotide-binding protein G(i) subunit alpha-2 [K04630]
104989972: guanine nucleotide-binding protein G(s) subunit alpha isoforms short isoform X1 [K04632]
104989974: neuroendocrine secretory protein 55 [K04632]
GNAQ (104996774): guanine nucleotide-binding protein G(q) subunit alpha isoform X1 [K04634]
GNA11 (104979885): guanine nucleotide-binding protein subunit alpha-11 [K04635]
GNA13 (105000283): guanine nucleotide-binding protein subunit alpha-13 [K04639]
BMP4 (104994225): bone morphogenetic protein 4 [K04662]
TGFBR1 (104993728): TGF-beta receptor type-1 [K04674; EC 2.7.11.30]
SP1 (105001581): transcription factor Sp1 [K04684]
CDKN2B (104998244): cyclin-dependent kinase 4 inhibitor B [K04685]
IFNG (104989779): interferon gamma [K04687]
RPS6KB2 (104986966): ribosomal protein S6 kinase beta-2 [K04688; EC 2.7.11.1]
RPS6KB1 (105004076): ribosomal protein S6 kinase beta-1 isoform X1 [K04688; EC 2.7.11.1]
STAT3 (104990441): signal transducer and activator of transcription 3 isoform X1 [K04692]
PIM1 (104994957): serine/threonine-protein kinase pim-1 [K04702; EC 2.7.11.1]
CBL (104981392): E3 ubiquitin-protein ligase CBL isoform X1 [K04707; EC 2.3.2.27]
104984445: E3 ubiquitin-protein ligase XIAP [K04725; EC 2.3.2.27]
BID (104992258): BH3-interacting domain death agonist isoform X1 [K04726]
NFKBIA (104985237): NF-kappa-B inhibitor alpha [K04734]
RELA (104987029): transcription factor p65 [K04735]
105005553: interleukin 3 [K04736]
CSF2RB (105003408): cytokine receptor common subunit beta [K04738]
IL6R (104987482): interleukin-6 receptor subunit alpha [K05055]
IL6ST (104998380): interleukin-6 receptor subunit beta [K05060]
CSF3R (104989482): granulocyte colony-stimulating factor receptor [K05061]
IL12RB1 (104992690): interleukin-12 receptor subunit beta-1 isoform X1 [K05063]
IL12RB2 (104996166): interleukin-12 receptor subunit beta-2 isoform X1 [K05064]
IL23R (104996165): interleukin-23 receptor isoform X1 [K05065]
CSF2RA (104998745): granulocyte-macrophage colony-stimulating factor receptor subunit alpha isoform X1 [K05066]
IL5RA (105004410): interleukin-5 receptor subunit alpha isoform X1 [K05067]
IL2RA (104986784): interleukin-2 receptor subunit alpha isoform X1 [K05068]
IL2RB (105003412): interleukin-2 receptor subunit beta [K05069]
IL4R (104986596): interleukin-4 receptor subunit alpha isoform X1 [K05071]
IL7R (104998559): interleukin-7 receptor subunit alpha [K05072]
IL15RA (104986786): interleukin-15 receptor subunit alpha isoform X1 [K05074]
EPOR (104979792): erythropoietin receptor [K05079]
ERBB2 (104990532): receptor tyrosine-protein kinase erbB-2 [K05083; EC 2.7.10.1]
IGF1R (104992840): LOW QUALITY PROTEIN: insulin-like growth factor 1 receptor [K05087; EC 2.7.10.1]
PDGFRB (104996312): platelet-derived growth factor receptor beta isoform X1 [K05089; EC 2.7.10.1]
CSF1R (104996310): macrophage colony-stimulating factor 1 receptor [K05090; EC 2.7.10.1]
KIT (105002847): mast/stem cell growth factor receptor Kit isoform X1 [K05091; EC 2.7.10.1]
FLT3 (104996835): receptor-type tyrosine-protein kinase FLT3 isoform X1 [K05092; EC 2.7.10.1]
FGFR2 (105002554): fibroblast growth factor receptor 2 isoform X1 [K05093; EC 2.7.10.1]
FGFR3 (104983412): LOW QUALITY PROTEIN: fibroblast growth factor receptor 3 [K05094; EC 2.7.10.1]
FGFR4 (104993343): fibroblast growth factor receptor 4 [K05095; EC 2.7.10.1]
FLT4 (104989301): LOW QUALITY PROTEIN: vascular endothelial growth factor receptor 3 [K05097; EC 2.7.10.1]
MET (104981942): hepatocyte growth factor receptor isoform X1 [K05099; EC 2.7.10.1]
ALK (104989137): LOW QUALITY PROTEIN: ALK tyrosine kinase receptor [K05119; EC 2.7.10.1]
RET (104997328): proto-oncogene tyrosine-protein kinase receptor Ret [K05126; EC 2.7.10.1]
IFNAR1 (105004621): interferon alpha/beta receptor 1 [K05130]
IFNAR2 (105004624): interferon alpha/beta receptor 2 [K05131]
IFNGR1 (104991667): interferon gamma receptor 1 [K05132]
IFNGR2 (105004619): interferon gamma receptor 2 [K05133]
IL6 (104987936): interleukin-6 [K05405]
IL12A (104988502): interleukin-12 subunit alpha [K05406]
104984810: interferon alpha [K05414]
104985507: interferon alpha [K05414]
104989082: interferon alpha [K05414]
104992606: interferon alpha [K05414]
104994732: interferon alpha [K05414]
104995056: interferon alpha [K05414]
104996675: interferon alpha [K05414]
104997583: interferon alpha [K05414]
104999951: interferon alpha [K05414]
105000964: interferon alpha [K05414]
105003125: interferon alpha [K05414]
IL12B (104999734): interleukin-12 subunit beta [K05425]
IL23A (104988073): interleukin-23 subunit alpha [K05426]
IL5 (105005561): interleukin-5 [K05428]
IL2 (105003236): interleukin-2 [K05429]
IL4 (105005564): interleukin-4 [K05430]
IL7 (104995049): interleukin-7 isoform X1 [K05431]
IL13 (105005563): interleukin-13 [K05435]
EPO (104987135): erythropoietin [K05437]
VEGFA (105005203): vascular endothelial growth factor A isoform X1 [K05448]
VEGFC (104981040): vascular endothelial growth factor C [K05449]
VEGFD (104994019): vascular endothelial growth factor D [K05449]
FLT3LG (104995658): fms-related tyrosine kinase 3 ligand isoform X1 [K05454]
IGF1 (104998318): insulin-like growth factor I isoform X1 [K05459]
HGF (104994516): hepatocyte growth factor isoform X1 [K05460]
KITLG (104982643): kit ligand [K05461]
LAMC1 (104998110): laminin subunit gamma-1 [K05635]
LAMB1 (104989710): laminin subunit beta-1 [K05636]
LAMA2 (104984744): laminin subunit alpha-2 isoform X1 [K05637]
LAMA1 (105002469): laminin subunit alpha-1 isoform X1 [K05637]
NFE2L2 (105002927): nuclear factor erythroid 2-related factor 2 [K05638]
CDH1 (104996661): cadherin-1 [K05689]
CTNNA1 (104996175): catenin alpha [K05691]
CTNNA3 (104997428): catenin alpha [K05691]
CTNNA2 (105005312): catenin alpha [K05691]
FN1 (105003740): fibronectin isoform X1 [K05717]
ITGB1 (105002990): integrin beta-1 isoform X1 [K05719]
PTK2 (104984862): focal adhesion kinase 1 isoform X1 [K05725; EC 2.7.10.2]
PLCB4 (104984484): 1-phosphatidylinositol 4,5-bisphosphate phosphodiesterase beta-4 isoform X1 [K05858; EC 3.1.4.11]
PLCB1 (104984486): 1-phosphatidylinositol 4,5-bisphosphate phosphodiesterase beta-1 [K05858; EC 3.1.4.11]
PLCB3 (104987189): 1-phosphatidylinositol 4,5-bisphosphate phosphodiesterase beta-3 isoform X1 [K05858; EC 3.1.4.11]
PLCB2 (104994462): 1-phosphatidylinositol 4,5-bisphosphate phosphodiesterase beta-2 [K05858; EC 3.1.4.11]
PLCG2 (104996518): 1-phosphatidylinositol 4,5-bisphosphate phosphodiesterase gamma-2 isoform X1 [K05859; EC 3.1.4.11]
DLL4 (104994422): delta [K06051]
DLL1 (104994857): delta [K06051]
DLL3 (104995344): delta [K06051]
JAG1 (104984488): protein jagged-1 [K06052]
HES1 (104984587): transcription factor HES-1 [K06054]
HES5 (104996081): hairy and enhancer of split 5 [K06055]
HDAC1 (104986379): histone deacetylase 1 [K06067; EC 3.5.1.98]
HDAC2 (105000631): histone deacetylase 2 [K06067; EC 3.5.1.98]
PTCH1 (104985743): protein patched homolog 1 [K06225]
SMO (104982396): smoothened homolog [K06226]
SUFU (105002788): suppressor of fused homolog [K06229]
GLI3 (104980393): zinc finger protein GLI3 [K06230]
HHIP (104987985): hedgehog interacting protein [K06231]
COL4A2 (104982141): collagen alpha-2(IV) chain [K06237]
COL4A1 (104982142): collagen alpha-1(IV) chain [K06237]
COL4A3 (104986452): collagen alpha-3(IV) chain [K06237]
COL4A4 (104986509): collagen alpha-4(IV) chain [K06237]
104980294: laminin, alpha 3/5 [K06240]
LAMA5 (104990035): laminin subunit alpha-5 [K06240]
LAMA4 (105000633): laminin subunit alpha-4 isoform X1 [K06241]
104997220: laminin, beta 2 [K06243]
104997293: laminin, beta 2 [K06243]
LAMB3 (104986342): laminin subunit beta-3 [K06244]
LAMB4 (104989732): LOW QUALITY PROTEIN: laminin subunit beta-4 [K06245]
LAMC2 (104998109): laminin subunit gamma-2 [K06246]
LAMC3 (105000876): LOW QUALITY PROTEIN: laminin subunit gamma-3 [K06247]
ITGA2B (104982983): integrin alpha-IIb isoform X1 [K06476]
ITGA2 (105001056): integrin alpha-2 isoform X1 [K06481]
ITGA3 (104990610): LOW QUALITY PROTEIN: integrin alpha-3 [K06482]
ITGA6 (104991399): integrin alpha-6 [K06485]
ITGAV (105002887): integrin alpha-V isoform X1 [K06487]
RB1 (104984371): retinoblastoma-associated protein [K06618]
ABL1 (105000878): tyrosine-protein kinase ABL1 [K06619; EC 2.7.10.2]
E2F3 (104995083): transcription factor E2F3 isoform X1 [K06620]
CDKN1B (105002174): cyclin-dependent kinase inhibitor 1B [K06624]
CDKN1A (104994949): cyclin-dependent kinase inhibitor 1 [K06625]
CCNE2 (104983944): G1/S-specific cyclin-E2 [K06626]
CCNE1 (104996613): G1/S-specific cyclin-E1 isoform X1 [K06626]
CCNA1 (104985447): cyclin-A [K06627]
CCNA2 (105001881): cyclin-A [K06627]
MDM2 (104989769): E3 ubiquitin-protein ligase Mdm2 isoform X1 [K06643; EC 2.3.2.27]
DCC (104999296): deleted in colorectal carcinoma [K06765]
FOXO1 (104985463): forkhead box protein O1 [K07201]
MTOR (104995846): serine/threonine-protein kinase mTOR [K07203; EC 2.7.11.1]
IKBKB (104993223): inhibitor of nuclear factor kappa-B kinase subunit beta isoform X1 [K07209; EC 2.7.11.10]
SLC2A1 (105004879): solute carrier family 2, facilitated glucose transporter member 1 isoform X1 [K07299]
ARHGEF12 (104981403): rho guanine nucleotide exchange factor 12 isoform X1 [K07532]
GNB3 (104992176): guanine nucleotide-binding protein G(I)/G(S)/G(T) subunit beta-3 [K07825]
GNG2 (104990266): guanine nucleotide-binding protein G(I)/G(S)/G(O) subunit gamma-2 [K07826]
KRAS (105000225): GTPase KRas isoform X1 [K07827]
NRAS (104981582): GTPase NRas [K07828]
RALA (104980401): Ras-related protein Ral-A [K07834]
RALB (105003573): Ras-related protein Ral-B [K07835]
RAC2 (105003447): ras-related C3 botulinum toxin substrate 2 [K07860]
RAC3 (105000595): ras-related C3 botulinum toxin substrate 3 [K07861]
RASSF5 (104998824): Ras association domain-containing protein 5 [K08015]
ADCY1 (104980414): adenylate cyclase type 1 [K08041; EC 4.6.1.1]
ADCY2 (105001032): adenylate cyclase type 2 [K08042; EC 4.6.1.1]
ADCY3 (104989034): adenylate cyclase type 3 [K08043; EC 4.6.1.1]
ADCY4 (104982045): adenylate cyclase type 4 isoform X1 [K08044; EC 4.6.1.1]
ADCY5 (104984593): adenylate cyclase type 5 [K08045; EC 4.6.1.1]
ADCY6 (105001683): adenylate cyclase type 6 [K08046; EC 4.6.1.1]
ADCY7 (104999563): adenylate cyclase type 7 [K08047; EC 4.6.1.1]
ADCY8 (104991731): LOW QUALITY PROTEIN: adenylate cyclase type 8 [K08048; EC 4.6.1.1]
ADCY9 (104988909): adenylate cyclase type 9 [K08049; EC 4.6.1.1]
HIF1A (104994167): hypoxia-inducible factor 1-alpha isoform X1 [K08268]
RUNX1 (104984993): runt-related transcription factor 1 [K08367]
LPAR5 (104992190): lysophosphatidic acid receptor 5 [K08390]
104986307: retinoid X receptor alpha [K08524]
104988000: retinoid X receptor alpha [K08524]
RXRB (104994893): retinoic acid receptor RXR-beta [K08525]
RXRG (104997302): retinoic acid receptor RXR-gamma isoform X1 [K08526]
RARA (104990509): retinoic acid receptor alpha [K08527]
RARB (104993244): retinoic acid receptor beta isoform X1 [K08528]
PPARG (105004745): peroxisome proliferator-activated receptor gamma isoform X1 [K08530]
ESR1 (104989272): estrogen receptor [K08550]
ESR2 (104993489): estrogen receptor beta [K08551]
BIRC5 (105000397): baculoviral IAP repeat-containing protein 5 [K08731]
RALGDS (105000869): ral guanine nucleotide dissociation stimulator [K08732]
APPL1 (104997099): DCC-interacting protein 13 alpha [K08733]
MLH1 (104985381): DNA mismatch repair protein Mlh1 isoform X1 [K08734]
MSH2 (104987617): DNA mismatch repair protein Msh2 [K08735]
MSH3 (105005390): DNA mismatch repair protein Msh3 [K08736]
MSH6 (104987619): DNA mismatch repair protein Msh6 [K08737]
104988504: cytochrome c [K08738]
104999778: cytochrome c [K08738]
105002922: cytochrome c [K08738]
RALBP1 (105002485): RalA-binding protein 1 [K08773]
TGFA (104980934): protransforming growth factor alpha isoform X1 [K08774]
BRCA2 (104985665): breast cancer type 2 susceptibility protein [K08775]
DAPK3 (104979673): death-associated protein kinase 3 [K08803; EC 2.7.11.1]
DAPK1 (104985728): death-associated protein kinase 1 [K08803; EC 2.7.11.1]
DAPK2 (104988771): death-associated protein kinase 2 isoform X1 [K08803; EC 2.7.11.1]
PIM2 (105002848): serine/threonine-protein kinase pim-2 [K08806; EC 2.7.11.1]
104999018: serine/threonine-protein kinase A-Raf-like [K08845; EC 2.7.11.1]
104992680: LOW QUALITY PROTEIN: breakpoint cluster region protein-like [K08878; EC 2.7.11.1]
CEBPA (104995397): CCAAT/enhancer binding protein (C/EBP), alpha [K09055]
HEY2 (105004356): hairy and enhancer of split related with YRPW motif [K09091]
HEYL (105004934): hairy and enhancer of split related with YRPW motif [K09091]
HEY1 (105005417): hairy and enhancer of split related with YRPW motif [K09091]
EPAS1 (104987606): hypoxia-inducible factor 2 alpha [K09095]
ARNT (104987656): aryl hydrocarbon receptor nuclear translocator isoform X1 [K09097]
NCOA1 (104989119): nuclear receptor coactivator 1 [K09101; EC 2.3.1.48]
CCDC6 (104988173): coiled-coil domain-containing protein 6 [K09288]
NCOA4 (104999019): nuclear receptor coactivator 4 [K09289]
TPM3 (104987441): tropomyosin alpha-3 chain isoform X1 [K09290]
104994615: tropomyosin alpha-3 chain-like isoform X1 [K09290]
104994681: tropomyosin alpha-3 chain-like isoform X1 [K09290]
105002326: tropomyosin alpha-3 chain-like [K09290]
TPR (104998060): nucleoprotein TPR [K09291]
TFG (104990062): protein TFG isoform X1 [K09292]
PAX8 (104984403): paired box protein Pax-8 isoform X1 [K09293]
NKX3-1 (104994593): homeobox protein Nkx-3.1 [K09348]
E2F2 (104981106): transcription factor E2F2 [K09389]
SPI1 (104990392): transcription factor PU.1 [K09438]
MITF (105004395): microphthalmia-associated transcription factor isoform X1 [K09455]
HSP90B1 (104998313): endoplasmin [K09487]
EGLN3 (104985267): egl nine homolog 3 [K09592; EC 1.14.11.29]
EGLN2 (104995370): egl nine homolog 2 [K09592; EC 1.14.11.29]
EGLN1 (105003382): egl nine homolog 1 [K09592; EC 1.14.11.29]
AGT (104999040): angiotensinogen [K09821]
TRAF4 (105003942): TNF receptor-associated factor 4 [K09848]
TRAF5 (104984231): TNF receptor-associated factor 5 [K09849]
RASSF1 (104997177): Ras association domain-containing protein 1 [K09850]
104987314: interleukin 8 [K10030]
104987320: interleukin 8 [K10030]
CXCL12 (104999066): stromal cell-derived factor 1 [K10031]
RUNX1T1 (105004328): protein CBFA2T1 isoform X1 [K10053]
PML (104991003): protein PML isoform X1 [K10054; EC 2.3.2.-]
ZBTB16 (104981490): LOW QUALITY PROTEIN: zinc finger and BTB domain-containing protein 16 [K10055]
JUP (104990458): junction plakoglobin [K10056]
PMAIP1 (104999240): phorbol-12-myristate-13-acetate-induced protein 1 [K10131]
BBC3 (104997797): bcl-2-binding component 3 [K10132]
DDB2 (104990347): DNA damage-binding protein 2 isoform X1 [K10140]
CCND2 (104992217): G1/S-specific cyclin-D2 [K10151]
CCND3 (105005247): G1/S-specific cyclin-D3 isoform X1 [K10152]
KEAP1 (104979822): kelch-like ECH-associated protein 1 isoform X1 [K10456]
ZBTB17 (104996107): zinc finger and BTB domain-containing protein 17 [K10500]
PTCH2 (104994309): patched 2 [K11101]
TERT (105001016): telomerase reverse transcriptase [K11126; EC 2.7.7.49]
JAK1 (104988726): tyrosine-protein kinase JAK1 [K11217; EC 2.7.10.2]
JAK3 (104992684): tyrosine-protein kinase JAK3 [K11218; EC 2.7.10.2]
STAT1 (105003595): signal transducer and activator of transcription 1-alpha/beta isoform X1 [K11220]
STAT2 (104988072): signal transducer and activator of transcription 2 isoform X1 [K11221]
STAT4 (105003594): signal transducer and activator of transcription 4 [K11222]
104990787: signal transducer and activator of transcription 5A [K11223]
104990788: signal transducer and activator of transcription 5B [K11224]
STAT6 (104988112): signal transducer and activator of transcription 6 [K11225]
NCOA3 (104985058): nuclear receptor coactivator 3 [K11256; EC 2.3.1.48]
PTGS2 (104998056): prostaglandin G/H synthase 2 [K11987; EC 1.14.99.1]
SHH (104980588): sonic hedgehog protein [K11988]
ARHGEF1 (105005180): rho guanine nucleotide exchange factor 1 [K12330]
ARHGEF11 (104987344): rho guanine nucleotide exchange factor 11 isoform X1 [K12331]
RASGRP2 (104987195): RAS guanyl-releasing protein 2 [K12361]
RASGRP3 (104980950): ras guanyl-releasing protein 3 isoform X1 [K12362]
RASGRP4 (104995313): RAS guanyl-releasing protein 4 isoform X1 [K12363]
NOS2 (105003971): nitric oxide synthase, inducible [K13241; EC 1.14.13.39]
TGFB1 (104995381): transforming growth factor beta-1 isoform X1 [K13375]
TGFB2 (104998204): transforming growth factor beta-2 isoform X1 [K13376]
TGFB3 (104991770): transforming growth factor beta-3 [K13377]
IGF2 (104987323): LOW QUALITY PROTEIN: insulin-like growth factor II [K13769]
BAK1 (104994906): bcl-2 homologous antagonist/killer isoform X1 [K14021]
EML4 (104990310): echinoderm microtubule-associated protein-like 4 [K15420]
ARNT2 (104990913): aryl hydrocarbon receptor nuclear translocator 2 [K15589]
104984863: baculoviral IAP repeat-containing protein 2-like [K16060]
BIRC3 (104991056): baculoviral IAP repeat-containing protein 3 [K16060]
BIRC7 (104986198): baculoviral IAP repeat-containing protein 7 [K16061]
BCL2L11 (104980781): bcl-2-like protein 11 isoform X1 [K16341]
EDN1 (104985632): endothelin-1 [K16366]
GLI1 (104988123): zinc finger protein GLI1 [K16797]
GLI2 (105003820): zinc finger protein GLI2 [K16798]
VEGFB (104987248): vascular endothelial growth factor B [K16858]
PGF (105000064): placenta growth factor isoform X1 [K16859]
PDGFB (104992296): platelet-derived growth factor subunit B isoform X1 [K17386]
ROCK2 (104997365): rho-associated protein kinase 2 isoform X1 [K17388; EC 2.7.11.39]
FGF1 (104996248): fibroblast growth factor 1 isoform X1 [K18496]
FGF2 (105003247): fibroblast growth factor 2 [K18497]
KIF7 (104989457): kinesin family member 7 [K18806]
PLEKHG5 (104996066): pleckstrin homology domain-containing family G member 5 [K19464]
PRKCB (104986737): protein kinase C beta type [K19662; EC 2.7.11.13]
PRKCG (105000236): protein kinase C gamma type [K19663; EC 2.7.11.13]
NOTCH2 (104983369): Notch 2 [K20994]
NOTCH3 (104984327): Notch 3 [K20995]
NOTCH4 (104983974): Notch 4 [K20996]
BMP2 (104986042): bone morphogenetic protein 2 [K21283]
104981581: thioredoxin reductase 3-like [K22182; EC 1.8.1.9]
TXNRD2 (104984935): thioredoxin reductase 2, mitochondrial [K22182; EC 1.8.1.9]
TXNRD1 (104998307): thioredoxin reductase 1, cytoplasmic [K22182; EC 1.8.1.9]
FGF23 (104992344): fibroblast growth factor 23 [K22428]
FGF21 (104995622): fibroblast growth factor 21 [K22429]
FGF19 (104987054): fibroblast growth factor 19 [K22603]
SMAD3 (104984671): mothers against decapentaplegic homolog 3 isoform X1 [K23605]
104986954: glutathione S-transferase P-like [K23790; EC 2.5.1.18]
GSTP1 (104987066): glutathione S-transferase P [K23790; EC 2.5.1.18]

This pathway is Pathways in cancer - Bison bison bison (American bison).
KEGG pathway bbis05200
